A KEGG organism pathway
Organism: Sphingomonas sanxanigenens (Prokaryotes > Bacteria > Alphaproteobacteria > Sphingomonas)
Genes are placed on KEGG's reference pathway by orthology. The organism may not use every step.

Reaction sequence 1 (genes listed for only part of it)
(1) D-Glyceraldehyde 3-phosphate + Pyruvate <=> 1-Deoxy-D-xylulose 5-phosphate. Pyruvate + D-Glyceraldehyde 3-phosphate <=> 1-Deoxy-D-xylulose 5-phosphate + CO2 (R05636, EC 2.2.1.7). Catalysed by 1-deoxy-D-xylulose-5-phosphate synthase: NX02_14100.
(2) 1-Deoxy-D-xylulose 5-phosphate => 2-C-Methyl-D-erythritol 4-phosphate. 2-C-Methyl-D-erythritol 4-phosphate + NADP+ <=> 1-Deoxy-D-xylulose 5-phosphate + NADPH + H+ (R05688, EC 1.1.1.267). Catalysed by 1-deoxy-D-xylulose-5-phosphate reductoisomerase: NX02_14345.
(3) 2-C-Methyl-D-erythritol 4-phosphate => 4-(Cytidine 5'-diphospho)-2-C-methyl-D-erythritol. 2-C-Methyl-D-erythritol 4-phosphate + CTP <=> 4-(Cytidine 5'-diphospho)-2-C-methyl-D-erythritol + Diphosphate (R05633, EC 2.7.7.60). Catalysed by 2-C-methyl-D-erythritol 4-phosphate cytidylyltransferase / 2-C-methyl-D-erythritol 2,4-cyclodiphosphate synthase: NX02_10370.
(4) 4-(Cytidine 5'-diphospho)-2-C-methyl-D-erythritol => 2-Phospho-4-(cytidine 5'-diphospho)-2-C-methyl-D-erythritol. 4-(Cytidine 5'-diphospho)-2-C-methyl-D-erythritol + ATP <=> 2-Phospho-4-(cytidine 5'-diphospho)-2-C-methyl-D-erythritol + ADP (R05634, EC 2.7.1.148). Catalysed by 4-diphosphocytidyl-2-C-methyl-D-erythritol kinase: NX02_11160.
(5) 2-Phospho-4-(cytidine 5'-diphospho)-2-C-methyl-D-erythritol => 2-C-Methyl-D-erythritol 2,4-cyclodiphosphate. 2-Phospho-4-(cytidine 5'-diphospho)-2-C-methyl-D-erythritol <=> 2-C-Methyl-D-erythritol 2,4-cyclodiphosphate + CMP (R05637, EC 4.6.1.12). Catalysed by 2-C-methyl-D-erythritol 4-phosphate cytidylyltransferase / 2-C-methyl-D-erythritol 2,4-cyclodiphosphate synthase: NX02_10370.
(6) 2-C-Methyl-D-erythritol 2,4-cyclodiphosphate => 1-Hydroxy-2-methyl-2-butenyl 4-diphosphate. 2-C-Methyl-D-erythritol 2,4-cyclodiphosphate + 2 Reduced ferredoxin <=> 1-Hydroxy-2-methyl-2-butenyl 4-diphosphate + H2O + 2 Oxidized ferredoxin (R08689, EC 1.17.7.1). Catalysed by (E)-4-hydroxy-3-methylbut-2-enyl-diphosphate synthase: NX02_28970. Alternatively: 1-Hydroxy-2-methyl-2-butenyl 4-diphosphate + H2O + Oxidized flavodoxin <=> 2-C-Methyl-D-erythritol 2,4-cyclodiphosphate + Reduced flavodoxin (R10859, EC 1.17.7.3). Catalysed by (E)-4-hydroxy-3-methylbut-2-enyl-diphosphate synthase: NX02_28970.
(7) 1-Hydroxy-2-methyl-2-butenyl 4-diphosphate => Isopentenyl diphosphate. 1-Hydroxy-2-methyl-2-butenyl 4-diphosphate + 2 Reduced ferredoxin + 2 H+ <=> Isopentenyl diphosphate + 2 Oxidized ferredoxin + H2O (R05884, EC 1.17.7.4). Catalysed by 4-hydroxy-3-methylbut-2-en-1-yl diphosphate reductase: ispH (NX02_04750).
(8) Isopentenyl diphosphate <=> Dimethylallyl diphosphate. Reaction R01123. No gene is listed for this step.

Reaction sequence 2 (genes listed for only part of it)
(1) Dimethylallyl diphosphate + Isopentenyl diphosphate => Geranyl diphosphate. Dimethylallyl diphosphate + Isopentenyl diphosphate <=> Diphosphate + Geranyl diphosphate (R01658, EC 2.5.1.1). Catalysed by farnesyl diphosphate synthase: NX02_22505.
(2) Geranyl diphosphate + Isopentenyl diphosphate => trans,trans-Farnesyl diphosphate. Geranyl diphosphate + Isopentenyl diphosphate <=> Diphosphate + trans,trans-Farnesyl diphosphate (R02003, EC 2.5.1.10). Catalysed by farnesyl diphosphate synthase: NX02_22505.
(3) trans,trans-Farnesyl diphosphate + Isopentenyl diphosphate => Geranylgeranyl diphosphate. Reaction R02061. No gene is listed for this step.

Further reactions
- Acetyl-CoA <=> Acetoacetyl-CoA. 2 Acetyl-CoA <=> CoA + Acetoacetyl-CoA (R00238, EC 2.3.1.16, 2.3.1.9). Catalysed by acetyl-CoA C-acetyltransferase: NX02_00050, NX02_02310, NX02_02740, NX02_09175, NX02_10285, NX02_13370, NX02_17845, NX02_14815.
- trans-Anhydromevalonate 5-phosphate => Isopentenyl phosphate. trans-Anhydromevalonate 5-phosphate <=> Isopentenyl phosphate + CO2 (R12895, EC 4.1.1.126). Catalysed by flavin prenyltransferase: NX02_15050.
- 1-Hydroxy-2-methyl-2-butenyl 4-diphosphate => Dimethylallyl diphosphate. Dimethylallyl diphosphate + 2 Oxidized ferredoxin + H2O <=> 1-Hydroxy-2-methyl-2-butenyl 4-diphosphate + 2 Reduced ferredoxin + 2 H+ (R08210, EC 1.17.7.4). Catalysed by 4-hydroxy-3-methylbut-2-en-1-yl diphosphate reductase: ispH.
- trans,trans-Farnesyl diphosphate => di-trans,poly-cis-Undecaprenyl diphosphate. trans,trans-Farnesyl diphosphate + 8 Isopentenyl diphosphate <=> di-trans,poly-cis-Undecaprenyl diphosphate + 8 Diphosphate (R06447, EC 2.5.1.31). Catalysed by undecaprenyl diphosphate synthase: NX02_14355.
- trans,trans-Farnesyl diphosphate => all-trans-Octaprenyl diphosphate. trans,trans-Farnesyl diphosphate + 5 Isopentenyl diphosphate <=> all-trans-Octaprenyl diphosphate + 5 Diphosphate (R09248, EC 2.5.1.90). Catalysed by octaprenyl-diphosphate synthase: NX02_00925.
- Geranylgeranyl diphosphate => Phytyl diphosphate. Geranylgeranyl diphosphate + 3 H+ + 3 NADPH <=> Phytyl diphosphate + 3 NADP+ (R02063, EC 1.3.1.83). Catalysed by geranylgeranyl diphosphate/geranylgeranyl-bacteriochlorophyllide a reductase: NX02_18305.

The pathway described above: Terpenoid backbone biosynthesis - Sphingomonas sanxanigenens
KEGG pathway ssan00900
Class: Metabolism > Metabolism of terpenoids and polyketides

Terpenoids, also known as isoprenoids, are a large class of natural products consisting of isoprene (C5) units. There are two biosynthetic pathways, the mevalonate pathway and the non-mevalonate pathway or the MEP/DOXP pathway, for the terpenoid building blocks: isopentenyl diphosphate (IPP) and dimethylallyl diphosphate (DMAPP). The action of prenyltransferases then generates higher-order building blocks: geranyl diphosphate (GPP), farsenyl diphosphate (FPP), and geranylgeranyl diphosphate (GGPP), which are the precursors of monoterpenoids (C10), sesquiterpenoids (C15), and diterpenoids (C20), respectively. Condensation of these building blocks gives rise to the precursors of sterols (C30) and carotenoids (C40). The MEP/DOXP pathway is absent in higher animals and fungi, but in green plants the MEP/DOXP and mevalonate pathways co-exist in separate cellular compartments. The MEP/DOXP pathway, operating in the plastids, is responsible for the formation of essential oil monoterpenes and linalyl acetate, some sesquiterpenes, diterpenes, and carotenoids and phytol. The mevalonate pathway, operating in the cytosol, gives rise to triterpenes, sterols, and most sesquiterpenes.
